A KEGG organism pathway
Organism: Fontisubflavum oceani (Prokaryotes > Bacteria > Alphaproteobacteria > Fontisubflavum)
Derived from the reference map by orthology, which does not show that the pathway is active here.

## Reactions
1-Hydroxymethylnaphthalene => 1-Naphthaldehyde. 1-Hydroxymethylnaphthalene + NAD+ <=> 1-Naphthaldehyde + NADH + H+ (R06917, EC 1.1.1.1). Catalysed by S-(hydroxymethyl)glutathione dehydrogenase / alcohol dehydrogenase: QTA57_04760; alcohol dehydrogenase, propanol-preferring: adhP (QTA57_05755), QTA57_15440, QTA57_18010.
(2-Naphthyl)methanol => 2-Naphthaldehyde. (2-Naphthyl)methanol + NAD+ <=> 2-Naphthaldehyde + NADH + H+ (R06927, EC 1.1.1.1). Catalysed by S-(hydroxymethyl)glutathione dehydrogenase / alcohol dehydrogenase: QTA57_04760; alcohol dehydrogenase, propanol-preferring: adhP, QTA57_15440, QTA57_18010.

The pathway described above: Naphthalene degradation - Fontisubflavum oceani
KEGG pathway rhoc00626
Class: Metabolism > Xenobiotics biodegradation and metabolism
